Organism: Manihot esculenta
Source: MapMan bin assignment (MapMan store resource 540)

Genes assigned to this bin (2):
- LOC110604665 (haloacid dehalogenase-like hydrolase domain-containing protein Sgpp)
- LOC110600987 (haloacid dehalogenase-like hydrolase domain-containing protein Sgpp)

MapMan bin: Carbohydrate metabolism > mannose metabolism > phosphosugar phosphatase
Identifier: 3.6.4
Parent bin: Carbohydrate metabolism > mannose metabolism
